Pathway: Ascorbate and aldarate metabolism - Mycobacterium shottsii
KEGG pathway msho00053
Organism: Mycobacterium shottsii (Prokaryotes > Bacteria > Actinomycetota > Mycobacterium)
Projected from a reference pathway through KEGG orthologs, so not all of it need apply to this organism.
Class: Metabolism > Carbohydrate metabolism

Reactions
UDP-glucose => UDP-glucuronate. UDP-glucose + H2O + 2 NAD+ <=> UDP-glucuronate + 2 NADH + 2 H+ (R00286, EC 1.1.1.22). Catalysed by UDPglucose 6-dehydrogenase: udgA (MSHO_23300).
D-Glucuronolactone <=> D-Glucarate. D-Glucuronolactone + NAD+ + 2 H2O <=> D-Glucarate + NADH + H+ (R02957, EC 1.2.1.3). Catalysed by aldehyde dehydrogenase (NAD+): aldA_1 (MSHO_03780), MSHO_14110, aldA_2 (MSHO_15140), MSHO_17430, MSHO_18660, MSHO_38480, MSHO_42940.
2,5-Dioxopentanoate <=> 2-Oxoglutarate. 2,5-Dioxopentanoate + NADP+ + H2O <=> 2-Oxoglutarate + NADPH + H+ (R00264, EC 1.2.1.3). Catalysed by aldehyde dehydrogenase (NAD+): aldA_1, MSHO_14110, aldA_2, MSHO_17430, MSHO_18660, MSHO_38480, MSHO_42940.

Compounds on the reference map, across all species
Pyruvate; 2-Oxoglutarate; UDP-glucose; Ascorbate; GDP-mannose; myo-Inositol; UDP-glucuronate; D-Glucuronate; D-Arabinose; D-Xylulose 5-phosphate; L-Arabinose; D-Galacturonate; 2,5-Dioxopentanoate; L-Arabinonate; D-Tagaturonate; UDP-D-galacturonate; 3-Dehydro-L-gulonate; D-Arabinono-1,4-lactone; 5-Dehydro-4-deoxy-D-glucarate; 2-Dehydro-3-deoxy-L-arabinonate; L-Gulonate; D-Glucarate; D-Arabinonate; D-Galactarate; L-Gulono-1,4-lactone; Monodehydroascorbate; L-Ribulose 5-phosphate; L-Arabinono-1,4-lactone; L-Galactono-1,4-lactone; 2-Hydroxy-3-oxopropanoate; Threonate; L-Galactose; GDP-L-galactose; D-Glucuronolactone; beta-D-Glucuronoside; 3-Dehydro-L-threonate; L-xylo-Hexulonolactone; L-Xylulose 5-phosphate; 2-Dehydro-3-deoxy-D-xylonate; 2-Dehydro-3-deoxy-D-glucarate; 1-Phospho-alpha-D-galacturonate; (4R,5S)-4,5,6-Trihydroxy-2,3-dioxohexanoate; D-Glucuronate 1-phosphate; L-Xylonate; L-Lyxonate; Dehydroascorbate; Dehydro-D-arabinono-1,4-lactone; 3-Dehydro-L-gulonate 6-phosphate; L-Gulose; L-Gulose 1-phosphate; GDP-L-gulose; beta-L-Galactose 1-phosphate; L-Galactonate; L-Ascorbate 6-phosphate; D-Galactaro-1,5-lactone; D-Galactaro-1,4-lactone; L-Galactono-1,5-lactone

Modules complete in this genome
UDP-GlcA/GalA biosynthesis, UDP-Glc => UDP-GlcA => UDP-GalA (M00999)

Related pathways
Citrate cycle (TCA cycle); Pentose and glucuronate interconversions; Fructose and mannose metabolism; Amino sugar and nucleotide sugar metabolism; Glyoxylate and dicarboxylate metabolism
